# Aminobenzoate degradation - Geobacter metallireducens
KEGG pathway gme00627
Organism: Geobacter metallireducens (Prokaryotes > Bacteria > Thermodesulfobacteriota > Geobacter)
The steps and any description are KEGG's general ones. This genome's genes are matched to them by orthology.
Class: Metabolism > Xenobiotics biodegradation and metabolism

Reactions:
* Benzoyl phosphate => Benzoate. Benzoyl phosphate + H2O <=> Benzoate + Orthophosphate (R01421, EC 3.6.1.7). Catalysed by acylphosphatase: Gmet_2729.
* 4-Hydroxy-3-methoxy-benzaldehyde => Vanillate. 4-Hydroxy-3-methoxy-benzaldehyde + NAD+ + H2O <=> Vanillate + NADH + H+ (R05699, EC 1.2.1.67). Catalysed by vanillin dehydrogenase: pcmO (Gmet_2131).
* Phenol => 4-Hydroxybenzoate. 4-Hydroxybenzoate <=> Phenol + CO2 (R01238, EC 4.1.1.61). Catalysed by flavin prenyltransferase: Gmet_2105, Gmet_3392.
* Phenol => Phenolic phosphate. Phenol + ATP + H2O <=> Phenolic phosphate + AMP + Orthophosphate (R05625, EC 2.7.1.238). Catalysed by phenol phosphorylase subunit alpha: Gmet_2100; phenol phosphorylase subunit beta: Gmet_2101; phenol phosphorylase subunit delta gamma: Gmet_2104.
